Leading strand synthesis

Organism: Nelumbo nucifera
Source: Plant Reactome R-NNU-9675815

Inferred computationally, by protein orthology, from the curated rice pathway; names of forms and residue numbers follow that pathway's proteins.

Parent pathway: DNA strand Elongation

Steps in order:

Step 1. Binding of RFC
Reaction: RNA primer:origin duplex:DNA primer + RFC heteropentamer => RFC heteropentamer:RNA primer:DNA primer:origin duplex
Compartment: nucleoplasm
Where:
  RNA primer:origin duplex:DNA primer = complex of DNA primer, RNA primer:origin duplex:DNA polymerase alpha:primase complex
  RNA primer:origin duplex:DNA polymerase alpha:primase complex = complex of RNA primer, origin of replication, DNA polymerase alpha:primase
  DNA polymerase alpha:primase = complex of NNU_13589-RA, Ghost homologue of POLA2, Ghost homologue of POLA3, Ghost homologue of POLA4
  RFC heteropentamer = complex of NNU_25604-RA, NNU_02637-RA, Homologues of RFC3, NNU_08228-RA, NNU_21830-RA
  Homologues of RFC3 = any of NNU_10121-RA, NNU_02636-RA
  RFC heteropentamer:RNA primer:DNA primer:origin duplex = complex of RFC heteropentamer, RNA primer:origin duplex:DNA primer
Follows, from another pathway: Synthesis of 20 nucelotide primer at origin (in DNA replication Initiation)
Leads to: step 2

Step 2. Formation of sliding clamp
Reaction: RFC heteropentamer:RNA primer:DNA primer:origin duplex + PCNA homotrimer + ATP => ADP + RFC heteropentamer:RNA primer:DNA primer:origin duplex:PCNA homotrimer
Compartment: nucleoplasm
Where:
  PCNA homotrimer = complex of 3 Homologues of PCNA
  Homologues of PCNA = any of NNU_03740-RA, NNU_18636-RA
  RFC heteropentamer:RNA primer:DNA primer:origin duplex:PCNA homotrimer = complex of RFC heteropentamer, RNA primer:origin duplex:DNA primer, PCNA homotrimer
Leads to: step 3

Step 3. Dissociation of RFC after sliding clamp formation
Reaction: RFC heteropentamer:RNA primer:DNA primer:origin duplex:PCNA homotrimer => RFC heteropentamer + RNA primer:DNA primer:origin duplex:PCNA homotrimer
Compartment: nucleoplasm
Where:
  RNA primer:DNA primer:origin duplex:PCNA homotrimer = complex of RNA primer:origin duplex:DNA primer, PCNA homotrimer
Leads to: step 4

Step 4. Formation of Processive complex
Reaction: RNA primer:DNA primer:origin duplex:PCNA homotrimer + DNA polymerase delta tetramer => Processive complex
Compartment: nucleoplasm
Where:
  DNA polymerase delta tetramer = complex of Homologues of POLD1, NNU_17389-RA, Ghost homologue of POLD3, Ghost homologue of POLD4
  Homologues of POLD1 = any of NNU_05967-RA, NNU_07908-RA
  Processive complex = complex of DNA polymerase delta tetramer, RNA primer:DNA primer:origin duplex:PCNA homotrimer
Leads on, in another pathway, to: Formation of Okazaki fragments (in Lagging strand synthesis)

Genes (12): NNU_02636-RA, NNU_02637-RA, NNU_03740-RA, NNU_05967-RA, NNU_07908-RA, NNU_08228-RA, NNU_10121-RA, NNU_13589-RA, NNU_17389-RA, NNU_18636-RA, NNU_21830-RA, NNU_25604-RA